L-fucose degradation in Bacteroides muris (ex Afrizal et al. 2022)

Class: Carbohydrate degradation. Proteins placed by automatic annotation (unreviewed entries).

Sub-pathway: L-lactaldehyde and glycerone phosphate from L-fucose
Step 1 of 3: L-fucose isomerase (EC 5.3.1.25). Genes: fucI (E5355_01090, A0A4S2B717)
  L-fucose = L-fuculose [RHEA:17233]
